Beta-alanine biosynthesis in Leucopsar rothschildi

Class: Amino-acid biosynthesis. Proteins placed by automatic annotation (unreviewed entries).

Member: dihydropyrimidine dehydrogenase (NADP(+)) (EC 1.3.1.2). Genes: Dpyd (LEUROT_R14326, A0A7K8EQK6)
  5,6-dihydrothymine + NADP(+) = thymine + NADPH + H(+) [RHEA:58284]
  5,6-dihydrouracil + NADP(+) = uracil + NADPH + H(+) [RHEA:18093]
